Organism: Zea mays CML247
Source: MaizeGDB_E2P2_CML247 E2P2 pathway table (computationally predicted pathway/genome database)
The source copy stores no step order; order and directions below are inferred from shared metabolites.

Reaction steps:
1. a 1-acyl,2-oleoyl-sn-glycerol + CDP-choline => a 1-acyl-2-oleoyl-sn-glycero-3-phosphocholine + CMP + H+ (EC 2.7.8.2)
   enzyme: diacylglycerol cholinephosphotransferase, encoded by Zm00023ab236760, Zm00023ab285150, Zm00023ab287320, Zm00023ab397290
2. ricinoleoyl-CoA + a 1-acyl-2-lyso-sn-glycero-3-phosphocholine <=> a 1-acyl-2-ricinoleoyl-sn-glycero-3-phosphocholine + coenzyme A (EC 2.3.1.23)
   enzyme: 1-acylglycerophosphocholine O-acyltransferase, encoded by Zm00023ab257830, Zm00023ab374850, Zm00023ab414790, Zm00023ab446020

Genes (8): Zm00023ab236760, Zm00023ab285150, Zm00023ab287320, Zm00023ab397290, Zm00023ab257830, Zm00023ab374850, Zm00023ab414790, Zm00023ab446020

The pathway described above is: ricinoleate biosynthesis

Identifier: PWY-7618
Pathway class: Hydroxylated Fatty Acid Biosynthesis; Unsaturated Fatty Acid Biosynthesis
Linked pathways: oleoyl-CoA -> oleate biosynthesis I (plants)
Evidence in the reference record: experimental
References: PMID 7624314

Summary (from the reference record of this pathway):
General Background Plants contain significant amounts of hydroxy fatty acids in their sphingolipids. Ricinoleate occurs throughout the plant kingdom and is common in some species in particular. Castor oil extracted from Ricinus communis contains almost 90% ricinoleate. Ricinoleate is produced in large scale and used to produce sebacate, which is used in the production of some types of nylon and for production of high temperature greases for jet engines. About This Pathway The seeds of Arabidopsis [PMID 11171267] and Ricinus [PMID 16661734] accumulate the hydroxylated fatty acid ricinoleate. The key enzyme in ricinoleate biosynthesis is EC 1.14.18.4, phosphatidylcholine 12-monooxygenase [PMID 9680976]. The enzyme was originally characterized from Ricinus communis (castor bean). It is only expressed in developing seeds [PMID 17672910, 22319559] and s very similar to membrane-bound desaturases [PMID 7624314]. The in vivo substrate for the enzyme is 1-acyl-2-oleoyl-sn-glycero-3-phosphocholine [PMID 8784737]. Although enzymes that liberate free fatty acids from their lipid and CoA derivatives exist in the cell, free fatty acids are considered toxic and therefore are very rare inside the cell (Ed Cahoon 2013, personal communication).
